N-acetylneuraminate degradation in Loigolactobacillus backii

Class: Amino-sugar metabolism. Proteins placed by automatic annotation (unreviewed entries).

Sub-pathway: D-fructose 6-phosphate from N-acetylneuraminate
Step 3 of 5: N-acylglucosamine-6-phosphate 2-epimerase (EC 5.1.3.9). Genes: nanE (AYR53_03500, A0A192H0V5), nanE (AYR53_04615, A0A192H1F8)
  an N-acyl-D-glucosamine 6-phosphate = an N-acyl-D-mannosamine 6-phosphate [RHEA:23932]
Step 5 of 5: glucosamine-6-phosphate deaminase (EC 3.5.99.6). Genes: nagB (AYR53_01085, A0A192H0I7)
  alpha-D-glucosamine 6-phosphate + H2O = beta-D-fructose 6-phosphate + NH4(+) [RHEA:12172]
